Menaquinone biosynthesis in Pseudidiomarina donghaiensis

Class: Quinol/quinone metabolism. Proteins placed by automatic annotation (unreviewed entries).

Sub-pathway: menaquinol from 1,4-dihydroxy-2-naphthoate
Step 2 of 2: demethylmenaquinone methyltransferase (EC 2.1.1.163); 2-methoxy-6-polyprenyl-1,4-benzoquinol methylase (EC 2.1.1.201). Genes: ubiE (CWE24_06960, A0A432XIF5)
  a 2-demethylmenaquinol + S-adenosyl-L-methionine = a menaquinol + S-adenosyl-L-homocysteine + H(+) [RHEA:42640]
  a 2-methoxy-6-(all-trans-polyprenyl)benzene-1,4-diol + S-adenosyl-L-methionine = a 5-methoxy-2-methyl-3-(all-trans-polyprenyl)benzene-1,4-diol + S-adenosyl-L-homocysteine + H(+) [RHEA:28286]
